Clusters of the STRING functional association network
Organism: Sus scrofa

Mostly uncharacterized, incl. LRRFIP family, and DBIRD complex: PUSL1, VWA1, TMEM244, TMEM71, PRADC1, HMX1, ZAR1, FAM243A, KLHDC8A, ELFN1, RAB42, ABCC12, SFXN4, KLHL17, IQCF3, TTLL10, CLCN5, ARMC9, GATD3A, LOC110261667, PAWR, FLII, JAKMIP1, UACA, C1orf53, LRRFIP2, CCDC18, OR8U1, SAMD11, MAPRE2, LRRFIP1, ZNF326
Mostly uncharacterized, incl. DBIRD complex, and LRRFIP family: PUSL1, VWA1, TMEM244, HMX1, FAM243A, ELFN1, ABCC12, KLHL17, IQCF3, TTLL10, CLCN5, ARMC9, GATD3A, LOC110261667, C1orf53, OR8U1, SAMD11, MAPRE2, LRRFIP1, ZNF326
Mixed, incl. POZ domain binding, and Protein polyglycylation: PUSL1, VWA1, TMEM244, KLHL17, IQCF3, TTLL10, ARMC9, GATD3A, SAMD11, MAPRE2
Mixed, incl. POZ domain binding, and Protein polyglycylation: VWA1, KLHL17, TTLL10, ARMC9, SAMD11
Mixed, incl. DBIRD complex, and LRRFIP family: HMX1, ELFN1, ABCC12, CLCN5, LOC110261667, OR8U1, LRRFIP1, ZNF326
Mixed, incl. LRR domain binding, and Cellularization cleavage furrow: TMEM71, PRADC1, KLHDC8A, RAB42, SFXN4, PAWR, FLII, JAKMIP1, UACA, LRRFIP2, CCDC18
Mixed, incl. Cellularization cleavage furrow, and Muscle cell fate determination: TMEM71, PRADC1, KLHDC8A, RAB42, SFXN4, CCDC18
Mixed, incl. LRRFIP family, and Janus kinase and microtubule-interacting protein: PAWR, FLII, JAKMIP1, UACA, LRRFIP2
Mixed, incl. Regulation of lysosome organization, and Tricarboxylic acid transmembrane transport: CTSZ, CXorf56, SLC25A1, FAM71E2, GRN
Mostly uncharacterized, incl. Cadherin cytoplasmic C-terminal, and Ultradian rhythm: LOC100154979, ETV2, DRAXIN, AKR7A2, MOXD1, STPG2, SLC5A12, NAV2, F1RMU4_PIG, LOC110258770, GALNTL5, MROH5, LOC100739498, TSPAN5, CCDC126, LOC100624131, DPY19L3, ANO3, RAP1GDS1, SHF, LIMCH1, OR8K1, CNTRL, ZNF24, ENOX1, LOC100155907, ZNF385A, TMEM69, LOC100514515, A0A5G2QHJ2_PIG, METAP1, COMMD6, AGTRAP, C1orf54, A0A5G2RCQ8_PIG, OR2I1P
Mostly uncharacterized, incl. Cadherin cytoplasmic C-terminal, and Ultradian rhythm: ETV2, DRAXIN, AKR7A2, MOXD1, STPG2, SLC5A12, NAV2, F1RMU4_PIG, LOC110258770, GALNTL5, LOC100739498, TSPAN5, CCDC126, LOC100624131, DPY19L3, ANO3, RAP1GDS1, LIMCH1, OR8K1, CNTRL, ZNF24, ENOX1, TMEM69, LOC100514515, A0A5G2QHJ2_PIG, METAP1, COMMD6, AGTRAP, A0A5G2RCQ8_PIG, OR2I1P
Mixed, incl. Cadherin cytoplasmic C-terminal, and Ultradian rhythm: DRAXIN, MOXD1, SLC5A12, NAV2, F1RMU4_PIG, LOC110258770, GALNTL5, LOC100739498, CCDC126, DPY19L3, ANO3, OR8K1, CNTRL, ENOX1, LOC100514515, A0A5G2QHJ2_PIG, COMMD6, AGTRAP, A0A5G2RCQ8_PIG, OR2I1P
Mixed, incl. Cadherin cytoplasmic C-terminal, and Ultradian rhythm: MOXD1, F1RMU4_PIG, LOC110258770, GALNTL5, LOC100739498, CCDC126, DPY19L3, OR8K1, CNTRL, ENOX1, LOC100514515, A0A5G2QHJ2_PIG, COMMD6, A0A5G2RCQ8_PIG, OR2I1P
Mixed, incl. Ultradian rhythm, and Domain of unknown function DUF3350: MOXD1, F1RMU4_PIG, GALNTL5, CCDC126, DPY19L3, OR8K1, CNTRL, ENOX1, COMMD6, OR2I1P
Mixed, incl. Ultradian rhythm, and Domain of unknown function DUF4525: GALNTL5, CCDC126, DPY19L3, ENOX1, OR2I1P
Mixed, incl. Regulation of hippocampal neuron apoptotic process, and Nav/unc-53 family: DRAXIN, SLC5A12, NAV2, ANO3, AGTRAP
Mixed, incl. Domain of unknown function DUF4757, and Regulation of mesoderm development: ETV2, AKR7A2, LIMCH1, ZNF24, TMEM69
Mixed, incl. Platelet alpha granule organization, and Maestro heat-like repeat-containing protein: LOC100154979, MROH5, SHF, LOC100155907, ZNF385A
Mostly uncharacterized, incl. Stanniocalcin, and Protein FAM149: SPOCD1, VSIR, CCDC110, DUSP26, RANBP3L, BOD1, STC2, C10H10orf67, CCSAP, C3H2orf81, RNF183, HIRIP3, HIKESHI, DNAJC9, ZKSCAN2, LRRC14B, PID1, RNF223-2, OR13C8, CEP72, IGSF11, TSPYL5, FER1L6, FAM149B1, TTC34, PCDHB7, ZNF165, TTLL9, ANKFN1
Mostly uncharacterized, incl. Gamma-tubulin complex localization, and Protein of unknown function (DUF775): SPOCD1, VSIR, CCDC110, DUSP26, RANBP3L, C10H10orf67, CCSAP, C3H2orf81, RNF183, HIKESHI, DNAJC9, ZKSCAN2, LRRC14B, PID1, OR13C8, CEP72, IGSF11, TSPYL5, FER1L6, TTC34, PCDHB7, ZNF165, TTLL9, ANKFN1
Mostly uncharacterized, incl. Protein of unknown function (DUF775), and Transcription factor S-II (TFIIS), central domain: SPOCD1, VSIR, CCDC110, DUSP26, RANBP3L, RNF183, HIKESHI, DNAJC9, ZKSCAN2, PID1, IGSF11, TSPYL5, ZNF165
Mixed, incl. Transcription factor S-II (TFIIS), central domain, and Negative regulation of ATP biosynthetic process: SPOCD1, DNAJC9, ZKSCAN2, PID1, TSPYL5
Mostly uncharacterized, incl. Gamma-tubulin complex localization, and Ferlin family: C10H10orf67, CCSAP, C3H2orf81, LRRC14B, OR13C8, CEP72, FER1L6, TTC34, PCDHB7, TTLL9, ANKFN1
Mixed, incl. Gamma-tubulin complex localization, and Ferlin family: CCSAP, LRRC14B, OR13C8, CEP72, FER1L6, PCDHB7
Mixed, incl. Tubulin-glutamic acid ligase activity, and GABA receptor binding: C10H10orf67, C3H2orf81, TTC34, TTLL9, ANKFN1
Mixed, incl. Stanniocalcin, and Protein FAM149: BOD1, STC2, HIRIP3, RNF223-2, FAM149B1
Mostly uncharacterized, incl. Cul2-RING ubiquitin ligase complex, and Zinc finger, RanBP2-type: ZSWIM9, SPPL2A, SECISBP2L, CORO2B, ZSWIM1, CAPN15, ZSWIM8, MAGEB10, TEX13B, PNCK, CDC42BPG, SPINDOC, TEX45, ZSWIM4, MINAR2, APPBP2, FEM1B, TEX13A, PHF23, TEX28, I3LD26_PIG, TMEM102, TEX29, MXD4, KLHDC2, ZSCAN2, TEX36, TEX22, A0A287A680_PIG, ZYG11A, ZSCAN25, PUM2, TMCC1, ZNF689, CIC, LRRIQ1, PCDH1, ATXN1L, ALX1, ZSWIM5, EHF, REPIN1, ZNF583, BCAM, ATXN1, TEX30, PRRC1, MOSPD3, IQCH, A0A5G2R752_PIG, TMEFF2, ARHGAP33, ZNF764, TEX37
Mixed, incl. Zinc finger, SWIM-type, and ATAXIN1-like: ZSWIM9, SPPL2A, SECISBP2L, CORO2B, ZSWIM1, CAPN15, ZSWIM8, CDC42BPG, ZSWIM4, APPBP2, FEM1B, MXD4, KLHDC2, ZSCAN2, A0A287A680_PIG, PUM2, ZNF689, CIC, LRRIQ1, PCDH1, ATXN1L, ALX1, ZSWIM5, EHF, ATXN1, MOSPD3, IQCH, A0A5G2R752_PIG, TMEFF2, ARHGAP33, ZNF764
Mixed, incl. Zinc finger, SWIM-type, and Cul2-RING ubiquitin ligase complex: ZSWIM9, CORO2B, ZSWIM1, ZSWIM4, APPBP2, FEM1B, MXD4, KLHDC2, ZSCAN2, A0A287A680_PIG, ZNF689, LRRIQ1, PCDH1, ALX1, ZSWIM5, EHF, MOSPD3, IQCH, ZNF764
Mixed, incl. Malate transport, and Epithelial cell differentiation involved in prostate gland development: FEM1B, MXD4, ZSCAN2, LRRIQ1, ALX1, EHF, IQCH
Mixed, incl. Cyclophilin-type peptidyl-prolyl cis-trans isomerase, and Sulfurtransferase activity: CSPP1, TSTD1, ACSF2, A0A287A343_PIG, TMEM123, A0A287AH51_PIG, SOD2, TSTD3, YBEY, A0A5G2QKT5_PIG
Zinc finger, SWIM-type, and Galactose oxidase, central domain: ZSWIM9, ZSWIM1, APPBP2, KLHDC2, A0A287A680_PIG, ZSWIM5
Mixed, incl. ATAXIN1-like, and Protein of unknown function (DUF775): SPPL2A, SECISBP2L, CAPN15, ZSWIM8, CDC42BPG, PUM2, CIC, ATXN1L, ATXN1, A0A5G2R752_PIG, TMEFF2, ARHGAP33
Mixed, incl. Negative regulation of integrin biosynthetic process, and DMPK coiled coil domain like: CAPN15, ZSWIM8, CDC42BPG, TMEFF2, ARHGAP33
Mixed, incl. Sulfide oxidation, and Medium-chain fatty acid-CoA ligase activity: TSTD1, ACSF2, SOD2, TSTD3, YBEY
ATAXIN1-like, and Protein of unknown function (DUF775): PUM2, CIC, ATXN1L, ATXN1, A0A5G2R752_PIG
Mostly uncharacterized, incl. Endosome membrane tubulation, and Testis-expressed sequence 13 protein family: MAGEB10, TEX13B, PNCK, SPINDOC, TEX45, MINAR2, TEX13A, PHF23, TEX28, I3LD26_PIG, TMEM102, TEX29, TEX36, TEX22, ZYG11A, ZSCAN25, TMCC1, REPIN1, ZNF583, BCAM, TEX30, PRRC1, TEX37
Mixed, incl. Endosome membrane tubulation, and Testis-expressed sequence 13 protein family: MAGEB10, TEX13B, PNCK, TEX13A, TEX28, TEX29, TEX36, TEX22, ZYG11A, TMCC1, TEX30, TEX37
Mixed, incl. Domain of unknown function with conserved HDNR motif, and Dienelactone hydrolase family: TEX29, TEX36, TEX22, TEX30, TEX37
Mixed, incl. Chromatin insulator sequence binding, and Negative regulation of autophagosome maturation: TEX45, PHF23, TMEM102, ZSCAN25, REPIN1
